MapMan bin: Cell division > meiotic recombination > meiotic crossover > RTR Holliday junction dissolution complex > helicase component RecQ4A
Species: Glycine max
Database: MapMan bin assignment (MapMan store resource 533)
Identifier: 13.3.5.3.1
Parent bin: Cell division > meiotic recombination > meiotic crossover > RTR Holliday junction dissolution complex

Genes assigned to this bin (2):
- LOC100800006 (ATP-dependent DNA helicase Q-like 4A)
- LOC100817867 (ATP-dependent DNA helicase Q-like 4A)
